Phytoene biosynthesis in Aspergillus pseudonomiae

Class: Carotenoid biosynthesis. Proteins placed by automatic annotation (unreviewed entries).

Sub-pathway: all-trans-phytoene from geranylgeranyl diphosphate
Step 1 of 1: 15-cis-phytoene synthase (EC 2.5.1.32); lycopene beta-cyclase (EC 5.5.1.19). Genes: BDV37DRAFT_271829 (A0A5N7DBR9)
  2 (2E,6E,10E)-geranylgeranyl diphosphate = 15-cis-phytoene + 2 diphosphate [RHEA:34475]
  gamma-carotene = all-trans-beta-carotene [RHEA:32239]
  all-trans-lycopene = gamma-carotene [RHEA:32219]
